A KEGG organism pathway
Organism: Pelecanus crispus (Dalmatian pelican) (Eukaryotes > Animals > Birds > other Neoaves)
Derived from the reference map by orthology, which does not show that the pathway is active here.

## Reaction sequence 1
(1) Palmitoyl-CoA => trans-Hexadec-2-enoyl-CoA. Palmitoyl-CoA + FAD <=> trans-Hexadec-2-enoyl-CoA + FADH2 (R01279, EC 1.3.3.6, 1.3.8.7, 1.3.8.8). Catalysed by acyl-CoA oxidase: ACOX1 (104024790), ACOX3 (104034635); acyl-CoA dehydrogenase: ACADM (104035876); long-chain-acyl-CoA dehydrogenase: ACADL (104024838).
(2) trans-Hexadec-2-enoyl-CoA <=> (S)-3-Hydroxyhexadecanoyl-CoA. (S)-3-Hydroxyhexadecanoyl-CoA <=> trans-Hexadec-2-enoyl-CoA + H2O (R04738, EC 4.2.1.17). Catalysed by enoyl-CoA hydratase / 3-hydroxyacyl-CoA dehydrogenase / 3,2-trans-enoyl-CoA isomerase: EHHADH (104035898); enoyl-CoA hydratase / long-chain 3-hydroxyacyl-CoA dehydrogenase: HADHA (104034514).
(3) (S)-3-Hydroxyhexadecanoyl-CoA <=> 3-Oxopalmitoyl-CoA. (S)-3-Hydroxyhexadecanoyl-CoA + NAD+ <=> 3-Oxopalmitoyl-CoA + NADH + H+ (R04737, EC 1.1.1.211, 1.1.1.35). Catalysed by 3-hydroxyacyl-CoA dehydrogenase: HADH (104034614); enoyl-CoA hydratase / 3-hydroxyacyl-CoA dehydrogenase / 3,2-trans-enoyl-CoA isomerase: EHHADH; enoyl-CoA hydratase / long-chain 3-hydroxyacyl-CoA dehydrogenase: HADHA.
(4) 3-Oxopalmitoyl-CoA <=> Tetradecanoyl-CoA + Acetyl-CoA. Tetradecanoyl-CoA + Acetyl-CoA <=> CoA + 3-Oxopalmitoyl-CoA (R03991, EC 2.3.1.16). Catalysed by acetyl-CoA acyltransferase 2: ACAA2 (104025677); acetyl-CoA acyltransferase: HADHB (104036957); acetyl-CoA acyltransferase 1: ACAA1 (104033723).
(5) Tetradecanoyl-CoA => trans-Tetradec-2-enoyl-CoA. Tetradecanoyl-CoA + FAD <=> trans-Tetradec-2-enoyl-CoA + FADH2 (R03990, EC 1.3.3.6, 1.3.8.7, 1.3.8.8). Catalysed by acyl-CoA oxidase: ACOX1, ACOX3; acyl-CoA dehydrogenase: ACADM; long-chain-acyl-CoA dehydrogenase: ACADL.
(6) trans-Tetradec-2-enoyl-CoA <=> (S)-3-Hydroxytetradecanoyl-CoA. (S)-3-Hydroxytetradecanoyl-CoA <=> trans-Tetradec-2-enoyl-CoA + H2O (R04740, EC 4.2.1.17). Catalysed by enoyl-CoA hydratase / 3-hydroxyacyl-CoA dehydrogenase / 3,2-trans-enoyl-CoA isomerase: EHHADH; enoyl-CoA hydratase / long-chain 3-hydroxyacyl-CoA dehydrogenase: HADHA.
(7) (S)-3-Hydroxytetradecanoyl-CoA <=> 3-Oxotetradecanoyl-CoA. (S)-3-Hydroxytetradecanoyl-CoA + NAD+ <=> 3-Oxotetradecanoyl-CoA + NADH (R04739, EC 1.1.1.211, 1.1.1.35). Catalysed by 3-hydroxyacyl-CoA dehydrogenase: HADH; enoyl-CoA hydratase / 3-hydroxyacyl-CoA dehydrogenase / 3,2-trans-enoyl-CoA isomerase: EHHADH; enoyl-CoA hydratase / long-chain 3-hydroxyacyl-CoA dehydrogenase: HADHA.
(8) 3-Oxotetradecanoyl-CoA <=> Lauroyl-CoA + Acetyl-CoA. Lauroyl-CoA + Acetyl-CoA <=> CoA + 3-Oxotetradecanoyl-CoA (R03858, EC 2.3.1.16). Catalysed by acetyl-CoA acyltransferase 2: ACAA2; acetyl-CoA acyltransferase: HADHB; acetyl-CoA acyltransferase 1: ACAA1.
(9) Lauroyl-CoA => 2-trans-Dodecenoyl-CoA. Lauroyl-CoA + FAD <=> 2-trans-Dodecenoyl-CoA + FADH2 (R03857, EC 1.3.3.6, 1.3.8.7, 1.3.8.8). Catalysed by acyl-CoA oxidase: ACOX1, ACOX3; acyl-CoA dehydrogenase: ACADM; long-chain-acyl-CoA dehydrogenase: ACADL.
(10) 2-trans-Dodecenoyl-CoA <=> (S)-3-Hydroxydodecanoyl-CoA. (S)-3-Hydroxydodecanoyl-CoA <=> 2-trans-Dodecenoyl-CoA + H2O (R04170, EC 4.2.1.17). Catalysed by enoyl-CoA hydratase / 3-hydroxyacyl-CoA dehydrogenase / 3,2-trans-enoyl-CoA isomerase: EHHADH; enoyl-CoA hydratase / long-chain 3-hydroxyacyl-CoA dehydrogenase: HADHA.
(11) (S)-3-Hydroxydodecanoyl-CoA <=> 3-Oxododecanoyl-CoA. (S)-3-Hydroxydodecanoyl-CoA + NAD+ <=> 3-Oxododecanoyl-CoA + NADH + H+ (R04741, EC 1.1.1.211, 1.1.1.35). Catalysed by 3-hydroxyacyl-CoA dehydrogenase: HADH; enoyl-CoA hydratase / 3-hydroxyacyl-CoA dehydrogenase / 3,2-trans-enoyl-CoA isomerase: EHHADH; enoyl-CoA hydratase / long-chain 3-hydroxyacyl-CoA dehydrogenase: HADHA.
(12) 3-Oxododecanoyl-CoA <=> Decanoyl-CoA + Acetyl-CoA. Decanoyl-CoA + Acetyl-CoA <=> CoA + 3-Oxododecanoyl-CoA (R04742, EC 2.3.1.16). Catalysed by acetyl-CoA acyltransferase 2: ACAA2; acetyl-CoA acyltransferase: HADHB; acetyl-CoA acyltransferase 1: ACAA1.
(13) Decanoyl-CoA => trans-Dec-2-enoyl-CoA. Decanoyl-CoA + FAD <=> trans-Dec-2-enoyl-CoA + FADH2 (R04754, EC 1.3.3.6, 1.3.8.7, 1.3.8.8). Catalysed by acyl-CoA oxidase: ACOX1, ACOX3; acyl-CoA dehydrogenase: ACADM; long-chain-acyl-CoA dehydrogenase: ACADL.
(14) trans-Dec-2-enoyl-CoA <=> (S)-Hydroxydecanoyl-CoA. (S)-Hydroxydecanoyl-CoA <=> trans-Dec-2-enoyl-CoA + H2O (R04744, EC 4.2.1.17). Catalysed by enoyl-CoA hydratase / 3-hydroxyacyl-CoA dehydrogenase / 3,2-trans-enoyl-CoA isomerase: EHHADH; enoyl-CoA hydratase / long-chain 3-hydroxyacyl-CoA dehydrogenase: HADHA.
(15) (S)-Hydroxydecanoyl-CoA <=> 3-Oxodecanoyl-CoA. (S)-Hydroxydecanoyl-CoA + NAD+ <=> 3-Oxodecanoyl-CoA + NADH + H+ (R04743, EC 1.1.1.211, 1.1.1.35). Catalysed by 3-hydroxyacyl-CoA dehydrogenase: HADH; enoyl-CoA hydratase / 3-hydroxyacyl-CoA dehydrogenase / 3,2-trans-enoyl-CoA isomerase: EHHADH; enoyl-CoA hydratase / long-chain 3-hydroxyacyl-CoA dehydrogenase: HADHA.
(16) 3-Oxodecanoyl-CoA <=> Octanoyl-CoA + Acetyl-CoA. Octanoyl-CoA + Acetyl-CoA <=> CoA + 3-Oxodecanoyl-CoA (R03778, EC 2.3.1.16). Catalysed by acetyl-CoA acyltransferase 2: ACAA2; acetyl-CoA acyltransferase: HADHB; acetyl-CoA acyltransferase 1: ACAA1.
(17) Octanoyl-CoA => trans-Oct-2-enoyl-CoA. Octanoyl-CoA + FAD <=> trans-Oct-2-enoyl-CoA + FADH2 (R03777, EC 1.3.3.6, 1.3.8.7, 1.3.8.8). Catalysed by acyl-CoA oxidase: ACOX1, ACOX3; acyl-CoA dehydrogenase: ACADM; long-chain-acyl-CoA dehydrogenase: ACADL.
(18) trans-Oct-2-enoyl-CoA <=> (S)-3-Hydroxyoctanoyl-CoA. (S)-3-Hydroxyoctanoyl-CoA <=> trans-Oct-2-enoyl-CoA + H2O (R04746, EC 4.2.1.17). Catalysed by enoyl-CoA hydratase / 3-hydroxyacyl-CoA dehydrogenase / 3,2-trans-enoyl-CoA isomerase: EHHADH; enoyl-CoA hydratase / long-chain 3-hydroxyacyl-CoA dehydrogenase: HADHA.
(19) (S)-3-Hydroxyoctanoyl-CoA <=> 3-Oxooctanoyl-CoA. (S)-3-Hydroxyoctanoyl-CoA + NAD+ <=> 3-Oxooctanoyl-CoA + NADH + H+ (R04745, EC 1.1.1.211, 1.1.1.35). Catalysed by 3-hydroxyacyl-CoA dehydrogenase: HADH; enoyl-CoA hydratase / 3-hydroxyacyl-CoA dehydrogenase / 3,2-trans-enoyl-CoA isomerase: EHHADH; enoyl-CoA hydratase / long-chain 3-hydroxyacyl-CoA dehydrogenase: HADHA.
(20) 3-Oxooctanoyl-CoA <=> Hexanoyl-CoA + Acetyl-CoA. Hexanoyl-CoA + Acetyl-CoA <=> CoA + 3-Oxooctanoyl-CoA (R04747, EC 2.3.1.16). Catalysed by acetyl-CoA acyltransferase 2: ACAA2; acetyl-CoA acyltransferase: HADHB; acetyl-CoA acyltransferase 1: ACAA1.
(21) Hexanoyl-CoA => trans-Hex-2-enoyl-CoA. Hexanoyl-CoA + FAD <=> trans-Hex-2-enoyl-CoA + FADH2 (R04751, EC 1.3.3.6, 1.3.8.1, 1.3.8.5, 1.3.8.7, 1.3.8.8). Catalysed by acyl-CoA oxidase: ACOX1, ACOX3; butyryl-CoA dehydrogenase: ACADS (104033094); acyl-CoA dehydrogenase: ACADM; long-chain-acyl-CoA dehydrogenase: ACADL; short-chain 2-methylacyl-CoA dehydrogenase: ACADSB (104028380).
(22) trans-Hex-2-enoyl-CoA <=> (S)-Hydroxyhexanoyl-CoA. (S)-Hydroxyhexanoyl-CoA <=> trans-Hex-2-enoyl-CoA + H2O (R04749, EC 4.2.1.17). Catalysed by enoyl-CoA hydratase / 3-hydroxyacyl-CoA dehydrogenase / 3,2-trans-enoyl-CoA isomerase: EHHADH; enoyl-CoA hydratase / long-chain 3-hydroxyacyl-CoA dehydrogenase: HADHA.
(23) (S)-Hydroxyhexanoyl-CoA <=> 3-Oxohexanoyl-CoA. (S)-Hydroxyhexanoyl-CoA + NAD+ <=> 3-Oxohexanoyl-CoA + NADH + H+ (R04748, EC 1.1.1.211, 1.1.1.35). Catalysed by 3-hydroxyacyl-CoA dehydrogenase: HADH; enoyl-CoA hydratase / 3-hydroxyacyl-CoA dehydrogenase / 3,2-trans-enoyl-CoA isomerase: EHHADH; enoyl-CoA hydratase / long-chain 3-hydroxyacyl-CoA dehydrogenase: HADHA.
(24) 3-Oxohexanoyl-CoA <=> Butanoyl-CoA + Acetyl-CoA. Acetyl-CoA + Butanoyl-CoA <=> CoA + 3-Oxohexanoyl-CoA (R01177, EC 2.3.1.16, 2.3.1.9). Catalysed by acetyl-CoA C-acetyltransferase: ACAT1 (104027416), ACAT2 (104029951); acetyl-CoA acyltransferase 2: ACAA2; acetyl-CoA acyltransferase: HADHB; acetyl-CoA acyltransferase 1: ACAA1.
(25) Butanoyl-CoA => Crotonoyl-CoA. Butanoyl-CoA + FAD <=> FADH2 + Crotonoyl-CoA (R01175, EC 1.3.3.6, 1.3.8.1, 1.3.8.7). Catalysed by acyl-CoA oxidase: ACOX1, ACOX3; butyryl-CoA dehydrogenase: ACADS; acyl-CoA dehydrogenase: ACADM; short-chain 2-methylacyl-CoA dehydrogenase: ACADSB.
(26) Crotonoyl-CoA <=> (S)-3-Hydroxybutanoyl-CoA. (S)-3-Hydroxybutanoyl-CoA <=> Crotonoyl-CoA + H2O (R03026, EC 4.2.1.17). Catalysed by enoyl-CoA hydratase / 3-hydroxyacyl-CoA dehydrogenase / 3,2-trans-enoyl-CoA isomerase: EHHADH; enoyl-CoA hydratase / long-chain 3-hydroxyacyl-CoA dehydrogenase: HADHA.
(27) (S)-3-Hydroxybutanoyl-CoA <=> Acetoacetyl-CoA. (S)-3-Hydroxybutanoyl-CoA + NAD+ <=> Acetoacetyl-CoA + NADH + H+ (R01975, EC 1.1.1.35). Catalysed by 3-hydroxyacyl-CoA dehydrogenase: HADH; enoyl-CoA hydratase / 3-hydroxyacyl-CoA dehydrogenase / 3,2-trans-enoyl-CoA isomerase: EHHADH.
(28) Acetoacetyl-CoA <=> Acetyl-CoA. 2 Acetyl-CoA <=> CoA + Acetoacetyl-CoA (R00238, EC 2.3.1.16, 2.3.1.9). Catalysed by acetyl-CoA C-acetyltransferase: ACAT1, ACAT2; acetyl-CoA acyltransferase 2: ACAA2; acetyl-CoA acyltransferase: HADHB; acetyl-CoA acyltransferase 1: ACAA1.

## Further reactions
- Hexadecanoic acid <=> Palmitoyl-CoA. ATP + Hexadecanoic acid + CoA <=> AMP + Palmitoyl-CoA + Diphosphate (R01280, EC 6.2.1.3). Catalysed by long-chain-fatty-acid---CoA ligase: ACSL1 (104025160), ACSL5 (104027964), ACSL4 (104034555), ACSL3 (104035275); long-chain-fatty-acid---CoA ligase: ACSBG2 (104033170), ACSBG1 (104036140).
- L-Palmitoylcarnitine => Palmitoyl-CoA. Palmitoyl-CoA + L-Carnitine <=> CoA + L-Palmitoylcarnitine (R01923, EC 2.3.1.21). Catalysed by carnitine O-palmitoyltransferase 1, liver isoform: CPT1A (104038955); carnitine O-palmitoyltransferase 2: CPT2 (104029640).
- cis,cis-3,6-Dodecadienoyl-CoA <=> trans,cis-Lauro-2,6-dienoyl-CoA (R04756, EC 5.3.3.8). Catalysed by enoyl-CoA hydratase / 3-hydroxyacyl-CoA dehydrogenase / 3,2-trans-enoyl-CoA isomerase: EHHADH; Delta3-Delta2-enoyl-CoA isomerase: ECI1 (104025550); Delta3-Delta2-enoyl-CoA isomerase: ECI2 (104025506).
- Primary alcohol <=> Aldehyde. Primary alcohol + NAD+ <=> Aldehyde + NADH + H+ (R00623, EC 1.1.1.1). Catalysed by S-(hydroxymethyl)glutathione dehydrogenase / alcohol dehydrogenase: 104030471; alcohol dehydrogenase 1/7: 104024090, 104025147.
- Aldehyde <=> Fatty acid. Aldehyde + NAD+ + H2O <=> Fatty acid + NADH + H+ (R00631, EC 1.2.1.3). Catalysed by aldehyde dehydrogenase (NAD+): ALDH2 (104024762), 104029134; aldehyde dehydrogenase family 9 member A1: ALDH9A1 (104033069); aldehyde dehydrogenase family 7 member A1: ALDH7A1 (104024630).
- Fatty acid => omega-Hydroxy fatty acid. Fatty acid + Oxygen + [Reduced NADPH---hemoprotein reductase] <=> omega-Hydroxy fatty acid + [Oxidized NADPH---hemoprotein reductase] + H2O (R01348, EC 1.14.14.80). Catalysed by long-chain fatty acid omega-monooxygenase: CYP2U1 (104038911).

Name of this pathway: Fatty acid degradation - Pelecanus crispus (Dalmatian pelican)
KEGG pathway pcri00071
Class: Metabolism > Lipid metabolism

## Modules complete in this genome
- beta-Oxidation, acyl-CoA synthesis (M00086)
- beta-Oxidation (M00087)
